Photosynthesis > photophosphorylation > photosystem II > assembly > psbA-translation activator (HCF173)
Musa acuminata, MapMan bin assignment (PLAZA 5.0)

Identifier: 1.1.1.3.19
Parent bin: Photosynthesis > photophosphorylation > photosystem II > assembly

Genes assigned to this bin (1):
- Ma07_g21230
